KBase model GCF_000299115.1: Fatty acid elongation
Organism: alpha proteobacterium HIMB59
17 reactions and 4 genes.
The model file names no subsystems; reactions are grouped by the subsystem or pathway that their identifiers have in BiGG, VMH, KEGG or MetaCyc, so a group may be only a fragment of its pathway.

1. (S)-3-Hydroxyhexadecanoyl-CoA:NAD+ oxidoreductase, EC 1.1.1.211, 1.1.1.35
   NAD + (S)-3-Hydroxyhexadecanoyl-CoA ⇌ NADH + H+ + 3-Oxopalmitoyl-CoA  (cytosol)
   Genes: HIMB59_RS01105 and HIMB59_RS02850
   KEGG R04737

2. myristoyl-CoA:acetylCoA C-myristoyltransferase, EC 2.3.1.155, 2.3.1.16
   Acetyl-CoA + Myristoyl-CoA ⇌ CoA + 3-Oxopalmitoyl-CoA  (cytosol)
   Genes: HIMB59_RS01345
   KEGG R03991

3. Hexanoyl-CoA:acetyl-CoA C-acyltransferase, EC 2.3.1.16
   Acetyl-CoA + Hexanoyl-CoA ⇌ CoA + 3-Oxooctanoyl-CoA  (cytosol)
   Genes: HIMB59_RS01345
   KEGG R04747

4. (S)-Hydroxyoctanoyl-CoA:NAD+ oxidoreductase, EC 1.1.1.211, 1.1.1.35
   NAD + (S)-Hydroxyoctanoyl-CoA ⇌ NADH + H+ + 3-Oxooctanoyl-CoA  (cytosol)
   Genes: HIMB59_RS01105 and HIMB59_RS02850
   KEGG R04745

5. (S)-Hydroxydecanoyl-CoA hydro-lyase, EC 4.2.1.17, 4.2.1.74
   (S)-Hydroxydecanoyl-CoA ⇌ H2O + (2E)-Decenoyl-CoA  (cytosol)
   Genes: HIMB59_RS00805
   KEGG R04744

6. (S)-3-Hydroxydodecanoyl-CoA hydro-lyase, EC 4.2.1.17, 4.2.1.74
   (S)-3-Hydroxydodecanoyl-CoA ⇌ H2O + (2E)-Dodecenoyl-CoA  (cytosol)
   Genes: HIMB59_RS00805
   KEGG R04170

7. (S)-3-Hydroxytetradecanoyl-CoA:NAD+ oxidoreductase, EC 1.1.1.211, 1.1.1.35
   NAD + (S)-3-Hydroxytetradecanoyl-CoA ⇌ NADH + H+ + 3-Oxotetradecanoyl-CoA  (cytosol)
   Genes: HIMB59_RS01105 and HIMB59_RS02850
   KEGG R04739

8. Lauroyl-CoA:acetyl-CoA C-acyltransferase, EC 2.3.1.16
   Acetyl-CoA + Lauroyl-CoA ⇌ CoA + 3-Oxotetradecanoyl-CoA  (cytosol)
   Genes: HIMB59_RS01345
   KEGG R03858

9. (S)-3-Hydroxyhexadecanoyl-CoA hydro-lyase, EC 4.2.1.17, 4.2.1.74
   (S)-3-Hydroxyhexadecanoyl-CoA ⇌ H2O + (2E)-Hexadecenoyl-CoA  (cytosol)
   Genes: HIMB59_RS00805
   KEGG R04738

10. (S)-Hydroxydecanoyl-CoA:NAD+ oxidoreductase, EC 1.1.1.211, 1.1.1.35
   NAD + (S)-Hydroxydecanoyl-CoA ⇌ NADH + H+ + 3-Oxodecanoyl-CoA  (cytosol)
   Genes: HIMB59_RS01105 and HIMB59_RS02850
   KEGG R04743

11. Octanoyl-CoA:acetyl-CoA C-acyltransferase, EC 2.3.1.16
   Acetyl-CoA + Octanoyl-CoA ⇌ CoA + 3-Oxodecanoyl-CoA  (cytosol)
   Genes: HIMB59_RS01345
   KEGG R03778

12. (S)-Hydroxyoctanoyl-CoA hydro-lyase, EC 4.2.1.17, 4.2.1.74
   (S)-Hydroxyoctanoyl-CoA ⇌ H2O + (2E)-Octenoyl-CoA  (cytosol)
   Genes: HIMB59_RS00805
   KEGG R04746

13. Decanoyl-CoA:acetyl-CoA C-acyltransferase, EC 2.3.1.16
   Acetyl-CoA + Decanoyl-CoA ⇌ CoA + 3-Oxododecanoyl-CoA  (cytosol)
   Genes: HIMB59_RS01345
   KEGG R04742

14. (S)-3-Hydroxydodecanoyl-CoA:NAD+ oxidoreductase, EC 1.1.1.211, 1.1.1.35
   NAD + (S)-3-Hydroxydodecanoyl-CoA ⇌ NADH + H+ + 3-Oxododecanoyl-CoA  (cytosol)
   Genes: HIMB59_RS01105 and HIMB59_RS02850
   KEGG R04741

15. (S)-Hydroxyhexanoyl-CoA:NAD+ oxidoreductase, EC 1.1.1.211, 1.1.1.35
   NAD + (S)-Hydroxyhexanoyl-CoA ⇌ NADH + H+ + 3-Oxohexanoyl-CoA  (cytosol)
   Genes: HIMB59_RS01105 and HIMB59_RS02850
   KEGG R04748

16. butanoyl-CoA:acetyl-CoA C-butanoyltransferase, EC 2.3.1.16, 2.3.1.9
   Acetyl-CoA + Butyryl-CoA ⇌ CoA + 3-Oxohexanoyl-CoA  (cytosol)
   Genes: HIMB59_RS01345 or HIMB59_RS01345
   KEGG R01177

17. (S)-3-Hydroxytetradecanoyl-CoA hydro-lyase, EC 4.2.1.17, 4.2.1.74
   (S)-3-Hydroxytetradecanoyl-CoA ⇌ H2O + (2E)-Tetradecenoyl-CoA  (cytosol)
   Genes: HIMB59_RS00805
   KEGG R04740

Genes: HIMB59_RS01105, HIMB59_RS02850, HIMB59_RS01345, HIMB59_RS00805